MapMan bin: RNA processing > RNA modification > tRNA methylation > TRM11-TRM112 tRNA guanosine-methyltransferase complex > component TRM11
Species: Dioscorea dumetorum
Database: MapMan bin assignment (PLAZA 5.0)
Identifier: 16.5.7.5.1
Parent bin: RNA processing > RNA modification > tRNA methylation > TRM11-TRM112 tRNA guanosine-methyltransferase complex

Genes assigned to this bin (1):
- DDU556G0862
